Teichoic acid biosynthesis in Macrococcus lamae

Class: Cell wall biogenesis. Proteins placed by automatic annotation (unreviewed entries).

Member: N-acetylglucosaminyldiphosphoundecaprenol N-acetyl-beta-D-mannosaminyltransferase (EC 2.4.1.187). Genes: ERX29_03550 (A0A4R6BVL9)
  UDP-N-acetyl-alpha-D-mannosamine + N-acetyl-alpha-D-glucosaminyl-di-trans,octa-cis-undecaprenyl diphosphate = N-acetyl-beta-D-mannosaminyl-(1->4)-N-acetyl-alpha-D-glucosaminyl di-trans,octa-cis-undecaprenyl diphosphate + UDP + H(+) [RHEA:16053]
